Organism: Rubellimicrobium rubrum. Proteins placed by automatic annotation (unreviewed entries).

Member: glycine hydroxymethyltransferase (EC 2.1.2.1); D-alanine 2-hydroxymethyltransferase (EC 2.1.2.7). Genes: glyA (FHG66_04305, A0A5C4N3L5)
  (6R)-5,10-methylene-5,6,7,8-tetrahydrofolate + glycine + H2O = (6S)-5,6,7,8-tetrahydrofolate + L-serine [RHEA:15481]
  (6R)-5,10-methylene-5,6,7,8-tetrahydrofolate + D-alanine + H2O = 2-methylserine + (6S)-5,6,7,8-tetrahydrofolate [RHEA:10064]
Member: methylenetetrahydrofolate reductase (NADH) (EC 1.5.1.54); methylenetetrahydrofolate reductase [NAD(P)H] (EC 1.5.1.20). Genes: metF (FHG66_03200, A0A5C4N1X4)
  (6S)-5-methyl-5,6,7,8-tetrahydrofolate + NAD(+) = (6R)-5,10-methylene-5,6,7,8-tetrahydrofolate + NADH + H(+) [RHEA:19821]
Member: formate--tetrahydrofolate ligase (EC 6.3.4.3). Genes: fhs (FHG66_15780, A0A5C4MQJ8)
  (6S)-5,6,7,8-tetrahydrofolate + formate + ATP = (6R)-10-formyltetrahydrofolate + ADP + phosphate [RHEA:20221]
Member: methylenetetrahydrofolate dehydrogenase (NADP(+)) (EC 1.5.1.5); methenyltetrahydrofolate cyclohydrolase (EC 3.5.4.9). Genes: folD (FHG66_15770, A0A5C4MPP0)
  (6R)-5,10-methylene-5,6,7,8-tetrahydrofolate + NADP(+) = (6R)-5,10-methenyltetrahydrofolate + NADPH [RHEA:22812]
  (6R)-5,10-methenyltetrahydrofolate + H2O = (6R)-10-formyltetrahydrofolate + H(+) [RHEA:23700]

Pathway: tetrahydrofolate interconversion (one-carbon metabolism) in Rubellimicrobium rubrum.
